Biotin biosynthesis in Romboutsia lituseburensis DSM 797

Class: Cofactor biosynthesis. Proteins placed by automatic annotation (unreviewed entries).

Sub-pathway: 7,8-diaminononanoate from 8-amino-7-oxononanoate (SAM route)
Step 1 of 1: adenosylmethionine--8-amino-7-oxononanoate transaminase (EC 2.6.1.62). Genes: bioA (SAMN04515677_109107, A0A1G9SGJ3)
  (8S)-8-amino-7-oxononanoate + S-adenosyl-L-methionine = S-adenosyl-4-methylsulfanyl-2-oxobutanoate + (7R,8S)-7,8-diammoniononanoate [RHEA:16861]

Sub-pathway: biotin from 7,8-diaminononanoate
Step 1 of 2: dethiobiotin synthase (EC 6.3.3.3). Genes: bioD (SAMN04515677_109106, A0A1G9SG73)
  (7R,8S)-7,8-diammoniononanoate + CO2 + ATP = (4R,5S)-dethiobiotin + ADP + phosphate + 3 H(+) [RHEA:15805]
  (7R,8S)-8-amino-7-(carboxyamino)nonanoate + ATP = (4R,5S)-dethiobiotin + ADP + phosphate + H(+) [RHEA:63684]
Step 2 of 2: biotin synthase (EC 2.8.1.6). Genes: bioB (SAMN04515677_109105, A0A1G9SFZ5)
  (4R,5S)-dethiobiotin + (sulfur carrier)-SH + 2 reduced [2Fe-2S]-[ferredoxin] + 2 S-adenosyl-L-methionine = (sulfur carrier)-H + biotin + 2 5'-deoxyadenosine + 2 L-methionine + 2 oxidized [2Fe-2S]-[ferredoxin] [RHEA:22060]
